Alpha-ribazole biosynthesis in Aliirhizobium smilacinae

Class: Nucleoside biosynthesis. Proteins placed by automatic annotation (unreviewed entries).

Sub-pathway: alpha-ribazole from 5,6-dimethylbenzimidazole
Step 1 of 2: nicotinate-nucleotide--dimethylbenzimidazole phosphoribosyltransferase (EC 2.4.2.21). Genes: cobT (FHP24_00670, A0A5C4XMZ3)
  5,6-dimethylbenzimidazole + nicotinate beta-D-ribonucleotide = alpha-ribazole 5'-phosphate + nicotinate + H(+) [RHEA:11196]
